Methionine Metabolism in Mariniphaga anaerophila DSM 26910
Subsystem of EMBL GEMs Mariniphaga anaerophila DSM 26910, a genome-scale metabolic model of Mariniphaga anaerophila DSM 26910. It holds 16 reactions and 14 genes.
The model file names no subsystems; reactions are grouped by the subsystem or pathway that their identifiers have in BiGG, VMH, KEGG or MetaCyc, so a group may be only a fragment of its pathway.

- Acetyl-CoA + L-Homoserine <-> CoA + O Acetyl L homoserine in the cytosol. Homoserine O trans acetylase (EC 2.3.1.31), encoded by WP_073003223.1 or WP_073003224.1.
- Hydrogen sulfide + O Acetyl L homoserine -> Acetate + H+ + L-Homocysteine in the cytosol. O acetylhomoserine  thiol  lyase (EC 2.5.1.49), encoded by WP_073003223.1.
- S-Adenosyl-L-homocysteine + H2O <-> Adenosine + L-Homocysteine in the cytosol. Adenosylhomocysteinase (EC 3.3.1.1), encoded by WP_073001800.1.
- S-Adenosyl-L-methionine + L-Homocysteine -> S-Adenosyl-L-homocysteine + H+ + L-Methionine in the cytosol. Homocysteine S-methyltransferase (EC 2.1.1.10), encoded by WP_073002563.1.
- ATP + H2O + L-Methionine -> S-Adenosyl-L-methionine + Phosphate + Diphosphate in the cytosol. Methionine adenosyltransferase (EC 2.5.1.6), encoded by WP_073000764.1.
- H2O + L-Methionine -> 2-Oxobutanoate + Ammonium + Methanethiol in the cytosol. Methionine g lyase (EC 4.4.1.11), encoded by WP_072999947.1.
- Hydrogen peroxide + L-Methionine -> H2O + L-Methionine Sulfoxide in the cytosol. Methionine oxidation (spontaneous), spontaneous (no gene).
- L-Methionine Sulfoxide + Reduced thioredoxin -> H2O + L-Methionine + Oxidized thioredoxin in the cytosol. L-methionine-S-oxide reductase (EC 1.8.4.14), encoded by WP_072998521.1 or (WP_072998521.1 and WP_073001812.1) or (WP_072998521.1 and WP_073002407.1).
- Hydrogen peroxide + L-Methionine -> H2O + L-methionine-R-sulfoxide in the cytosol. Methionine oxidation 2 (spontaneous), spontaneous (no gene).
- L-methionine-R-sulfoxide + Reduced thioredoxin -> H2O + L-Methionine + Oxidized thioredoxin in the cytosol. L-methionine-R-sulfoxide reductase (EC 1.8.4.14), encoded by WP_072998521.1 or WP_072999888.1.
- 5-Methyltetrahydrofolate + L-Homocysteine -> H+ + L-Methionine + 5,6,7,8-Tetrahydrofolate in the cytosol. Methionine synthase (EC 2.1.1.13), encoded by WP_073001266.1 or WP_073001904.1 or WP_073002336.1.
- 5-Methyltetrahydrofolate + L-Homocysteine -> L-Methionine + 5,6,7,8-Tetrahydrofolate in the cytosol. METS (EC 2.1.1.13), encoded by WP_073001904.1.
- L-Homoserine + Succinyl-CoA -> CoA + O-Succinyl-L-homoserine in the cytosol. Homoserine O-succinyltransferase (EC 2.3.1.46), encoded by WP_073003224.1.
- L-Cysteine + O-Succinyl-L-homoserine -> L-Cystathionine + H+ + Succinate in the cytosol. O-succinylhomoserine lyase (L-cysteine) (EC 2.5.1.48), encoded by WP_073003223.1.
- L-Cystathionine + H2O -> L-Homocysteine + Ammonium + Pyruvate in the cytosol. Cystathionine b-lyase (EC 4.4.1.8), encoded by WP_073002428.1.
- Hydrogen sulfide + O-Succinyl-L-homoserine -> H+ + L-Homocysteine + Succinate in the cytosol. O-succinylhomoserine lyase (H2S) (EC 2.5.1.48), encoded by WP_073003223.1.

Genes: WP_073001800.1, WP_073003223.1, WP_073002428.1, WP_073002563.1, WP_073003224.1, WP_073000764.1, WP_072999947.1, WP_073001266.1, WP_073001904.1, WP_073002336.1, WP_072998521.1, WP_073001812.1, WP_073002407.1, WP_072999888.1